Lipid metabolism > fatty acid metabolism > acetyl-CoA generation > plastidial acetyl-CoA synthetase
Arabidopsis thaliana, MapMan bin assignment (MapMan store resource 532)

Identifier: 5.1.2.3
Parent bin: Lipid metabolism > fatty acid metabolism > acetyl-CoA generation

Genes assigned to this bin (1):
- ACS (acetyl-CoA synthetase)
